Organism: Luteimonas chenhongjianii. Proteins placed by automatic annotation (unreviewed entries).

Sub-pathway: L-isoleucine from 2-oxobutanoate
Step 1 of 4: acetolactate synthase (EC 2.2.1.6). Genes: CNR27_01065 (A0A290XAR7)
  2 pyruvate + H(+) = (2S)-2-acetolactate + CO2 [RHEA:25249]
Step 2 of 4: ketol-acid reductoisomerase (NADP(+)) (EC 1.1.1.86); ketol-acid reductoisomerase [NAD(P)(+)] (EC 1.1.1.383). Genes: ilvC (CNR27_01060, A0A290XAT1)
  (2R)-2,3-dihydroxy-3-methylbutanoate + NADP(+) = (2S)-2-acetolactate + NADPH + H(+) [RHEA:22068]
  (2R,3R)-2,3-dihydroxy-3-methylpentanoate + NADP(+) = (S)-2-ethyl-2-hydroxy-3-oxobutanoate + NADPH + H(+) [RHEA:13493]
Step 3 of 4: dihydroxy-acid dehydratase (EC 4.2.1.9). Genes: ilvD (CNR27_01100, A0A290XAP6)
  (2R)-2,3-dihydroxy-3-methylbutanoate = 3-methyl-2-oxobutanoate + H2O [RHEA:24809]
  (2R,3R)-2,3-dihydroxy-3-methylpentanoate = (S)-3-methyl-2-oxopentanoate + H2O [RHEA:27694]
Step 4 of 4: branched-chain-amino-acid transaminase (EC 2.6.1.42). Genes: ilvE (CNR27_13830, A0A290XGY4)
  L-valine + 2-oxoglutarate = 3-methyl-2-oxobutanoate + L-glutamate [RHEA:24813]
  L-isoleucine + 2-oxoglutarate = (S)-3-methyl-2-oxopentanoate + L-glutamate [RHEA:24801]
  L-leucine + 2-oxoglutarate = 4-methyl-2-oxopentanoate + L-glutamate [RHEA:18321]

Pathway: L-isoleucine biosynthesis (amino-acid biosynthesis) in Luteimonas chenhongjianii.
